acyl carrier protein metabolism

Organism: Zea mays CML247
Source: MaizeGDB_E2P2_CML247 E2P2 pathway table (computationally predicted pathway/genome database)

Steps:
1. all holo-acyl carrier proteins + H2O => 4'-phosphopantetheine + all apo-acyl carrier proteins + H+ (EC 3.1.4.14; 3.1.4.14-RXN)
   no enzyme is linked to this step in the database
   follows step 2
2. all apo-acyl carrier proteins + coenzyme A => adenosine 3',5'-bisphosphate + all holo-acyl carrier proteins + H+ (EC 2.7.8.7; HOLO-ACP-SYNTH-RXN)
   enzyme: holo-[acyl-carrier-protein] synthase, encoded by Zm00023ab001140, Zm00023ab081290, Zm00023ab169400, Zm00023ab201800, Zm00023ab437580

Genes (5): Zm00023ab001140, Zm00023ab081290, Zm00023ab169400, Zm00023ab201800, Zm00023ab437580

Identifier: PWY-6012
Synonyms: [acp] metabolism; ACP metabolism
Pathway class: Protein Modification
Evidence in the reference record: experimental

Summary (from the reference record of this pathway):
All polyketide synthases, fatty-acid synthases and non-ribosomal peptide synthases require post-translational modification of their constituent acyl-carrier-protein (ACP) domains to become catalytically active. The inactive apo-proteins are converted into their active holo-forms by transfer of the 4'-phosphopantetheine moiety of coenzyme A to the side chain hydroxy group of a conserved serine residue in each ACP domain. The human 4'-phosphopantetheinyl transferase enzyme can activate both the ACP domain of the human cytosolic multifunctional fatty acid synthase and that associated with human mitochondria as well as peptidyl-carrier and acyl-carrier proteins from prokaryotes [PMID 12815048]. In yeast, on the other hand, three different enzymes catalyze the activation of different ACP proteins. Removal of the 4-phosphopantetheinyl moiety from holo-ACP is carried out by EC 3.1.4.14, acyl carrier protein phosphodiesterase. The enzyme from E. coli has been characterized, and found not to be essential for growth. Its physiological role of is unknown [PMID 16107329].
